Organism: Beta vulgaris subsp. vulgaris
Source: MapMan bin assignment (MapMan store resource 534)

Genes assigned to this bin (1):
- bv1_014870_ezru

MapMan bin: Protein biosynthesis > ribosome biogenesis > small ribosomal subunit (SSU) > SSU processome > pre-40S ribosomal subunit nuclear assembly > UtpA module > assembly factor (UTP4/PCN)
Identifier: 17.1.3.2.1.2.1
Parent bin: Protein biosynthesis > ribosome biogenesis > small ribosomal subunit (SSU) > SSU processome > pre-40S ribosomal subunit nuclear assembly > UtpA module
